Organism: Exophiala mesophila. Proteins placed by automatic annotation (unreviewed entries).

Sub-pathway: 2-hydroxy-3-oxobutyl phosphate from D-ribulose 5-phosphate
Step 1 of 1: 3,4-dihydroxy-2-butanone-4-phosphate synthase (EC 4.1.99.12). Genes: PV10_01599 (A0A0D1ZV92)
  D-ribulose 5-phosphate = (2S)-2-hydroxy-3-oxobutyl phosphate + formate + H(+) [RHEA:18457]

Sub-pathway: riboflavin from 2-hydroxy-3-oxobutyl phosphate and 5-amino-6-(D-ribitylamino)uracil
Step 1 of 2: 6,7-dimethyl-8-ribityllumazine synthase (EC 2.5.1.78). Genes: PV10_02976 (A0A0D1Y3R2)
  (2S)-2-hydroxy-3-oxobutyl phosphate + 5-amino-6-(D-ribitylamino)uracil = 6,7-dimethyl-8-(1-D-ribityl)lumazine + phosphate + 2 H2O + H(+) [RHEA:26152]

Pathway: riboflavin biosynthesis (cofactor biosynthesis) in Exophiala mesophila.
